Ubiquinone and other terpenoid-quinone biosynthesis - Pseudomonas nanhaiensis
KEGG pathway pnn00130
Organism: Pseudomonas nanhaiensis (Prokaryotes > Bacteria > other Gammaproteobacteria > Halopseudomonas)
Projected from a reference pathway through KEGG orthologs, so not all of it need apply to this organism.
Only part of this genome's gene assignments is listed here.
Class: Metabolism > Metabolism of cofactors and vitamins

Ubiquinone biosynthesis, prokaryotes, chorismate (+ polyprenyl-PP) => ubiquinol (module M00117, complete in this genome)
Step 1: Chorismate <=> 4-Hydroxybenzoate. 4-Hydroxybenzoate + Pyruvate <=> Chorismate (R01302, EC 4.1.3.40). Catalysed by chorismate lyase: KEM63_16455.
Step 2: 4-Hydroxybenzoate + all-trans-Polyprenyl diphosphate => 4-Hydroxy-3-polyprenylbenzoate. all-trans-Polyprenyl diphosphate + 4-Hydroxybenzoate <=> 4-Hydroxy-3-polyprenylbenzoate + Diphosphate (R05000, EC 2.5.1.39). Catalysed by 4-hydroxybenzoate polyprenyltransferase: ubiA (KEM63_16460).
Step 3: 4-Hydroxy-3-polyprenylbenzoate => 2-Polyprenylphenol. 2-Polyprenylphenol + CO2 <=> 4-Hydroxy-3-polyprenylbenzoate (R04985, EC 4.1.1.98). Catalysed by 4-hydroxy-3-polyprenylbenzoate decarboxylase: ubiD (KEM63_00980); flavin prenyltransferase: KEM63_04085.
Step 4: 2-Polyprenylphenol => 2-Polyprenyl-6-hydroxyphenol. 2-Polyprenylphenol + NADPH + H+ + Oxygen <=> 2-Polyprenyl-6-hydroxyphenol + NADP+ + H2O (R08768, EC 1.14.13.240). Catalysed by 2-polyprenylphenol 6-hydroxylase: KEM63_02360.
Step 5: 2-Polyprenyl-6-hydroxyphenol => 2-Polyprenyl-6-methoxyphenol. 2-Polyprenyl-6-hydroxyphenol + S-Adenosyl-L-methionine <=> 2-Polyprenyl-6-methoxyphenol + S-Adenosyl-L-homocysteine (R08769, EC 2.1.1.222). Catalysed by 2-polyprenyl-6-hydroxyphenyl methylase / 3-demethylubiquinone-9 3-methyltransferase: ubiG (KEM63_10970).
Step 6: 2-Polyprenyl-6-methoxyphenol => 2-Methoxy-6-all-trans-polyprenyl-1,4-benzoquinol. 2-Polyprenyl-6-methoxyphenol + Oxygen <=> 2-Methoxy-6-all-trans-polyprenyl-1,4-benzoquinol + H2O (R12658, EC 1.14.13.-). Catalysed by 2-octaprenyl-6-methoxyphenol hydroxylase: ubiH (KEM63_02355).
Step 7: 2-Methoxy-6-all-trans-polyprenyl-1,4-benzoquinol => 5-Methoxy-2-methyl-3-(all-trans-polyprenyl)benzene-1,4-diol. S-Adenosyl-L-methionine + 2-Methoxy-6-all-trans-polyprenyl-1,4-benzoquinol <=> S-Adenosyl-L-homocysteine + 5-Methoxy-2-methyl-3-(all-trans-polyprenyl)benzene-1,4-diol (R09737, EC 2.1.1.201). Catalysed by demethylmenaquinone methyltransferase / 2-methoxy-6-polyprenyl-1,4-benzoquinol methylase: ubiE (KEM63_15660).
Step 8: 5-Methoxy-2-methyl-3-(all-trans-polyprenyl)benzene-1,4-diol => 3-Demethylubiquinol. 5-Methoxy-2-methyl-3-(all-trans-polyprenyl)benzene-1,4-diol + Reduced acceptor + Oxygen <=> 3-Demethylubiquinol + Acceptor + H2O (R12067, EC 1.14.99.60). Catalysed by 3-demethoxyubiquinol 3-hydroxylase: coq7 (KEM63_15070).
Step 9: 3-Demethylubiquinol => Ubiquinol. S-Adenosyl-L-methionine + 3-Demethylubiquinol <=> S-Adenosyl-L-homocysteine + Ubiquinol (R12657, EC 2.1.1.64). Catalysed by 2-polyprenyl-6-hydroxyphenyl methylase / 3-demethylubiquinone-9 3-methyltransferase: ubiG.

Further reactions
  Demethylmenaquinol => Menaquinol. Demethylmenaquinol + S-Adenosyl-L-methionine <=> Menaquinol + S-Adenosyl-L-homocysteine (R09736, EC 2.1.1.163). Catalysed by demethylmenaquinone methyltransferase / 2-methoxy-6-polyprenyl-1,4-benzoquinol methylase: ubiE.
  Phylloquinone => Phylloquinol. Phylloquinone + NADH + H+ <=> Phylloquinol + NAD+ (R03816, EC 1.6.5.2). Catalysed by NAD(P)H dehydrogenase (quinone): wrbA (KEM63_09730), wrbA (KEM63_12055).
  Links 2-Polyprenyl-3-methyl-6-methoxy-1,4-benzoquinone and 2-Polyprenyl-3-methyl-5-hydroxy-6-methoxy-1,4-benzoquinone. 2-Polyprenyl-3-methyl-6-methoxy-1,4-benzoquinone + Reduced acceptor + Oxygen <=> 2-Polyprenyl-3-methyl-5-hydroxy-6-methoxy-1,4-benzoquinone + Acceptor + H2O (R08775, EC 1.14.13.-). Catalysed by 3-demethoxyubiquinol 3-hydroxylase: coq7.
  Menaquinone => Menaquinol. Menaquinone + H+ + NADH <=> Menaquinol + NAD+ (R02964, EC 1.6.5.2). Catalysed by NAD(P)H dehydrogenase (quinone): wrbA.
  4-Hydroxybenzoyl-CoA => 4-Hydroxybenzoate. 4-Hydroxybenzoyl-CoA + H2O <=> 4-Hydroxybenzoate + CoA (R01301, EC 3.1.2.23). Catalysed by 4-hydroxybenzoyl-CoA thioesterase: ybgC (KEM63_11975).
  2-Polyprenyl-6-methoxyphenol + Oxygen <=> 2-Polyprenyl-6-methoxy-1,4-benzoquinone + H2O (R08773, EC 1.14.13.-). Catalysed by 2-octaprenyl-6-methoxyphenol hydroxylase: ubiH.
  2-Polyprenyl-6-methoxy-1,4-benzoquinone + S-Adenosyl-L-methionine <=> 2-Polyprenyl-3-methyl-6-methoxy-1,4-benzoquinone + S-Adenosyl-L-homocysteine (R08774). Catalysed by demethylmenaquinone methyltransferase / 2-methoxy-6-polyprenyl-1,4-benzoquinol methylase: ubiE.

Modules complete in this genome
  Ubiquinone biosynthesis, prokaryotes, chorismate (+ polyprenyl-PP) => ubiquinol (M00117)
